One subsystem of EMBL GEMs Chitinilyticum aquatile DSM 21506, a genome-scale metabolic model of Chitinilyticum aquatile DSM 21506: 10 reactions and 11 genes.
The model file names no subsystems; reactions are grouped by the subsystem or pathway that their identifiers have in BiGG, VMH, KEGG or MetaCyc, so a group may be only a fragment of its pathway.

1. Alanine glyoxylate aminotransferase  irreversible, EC 2.6.1.44
   L-Alanine + Glyoxylate <=> Glycine + Pyruvate  (cytosol)
   Genes: WP_034640531.1

2. Glycine hydroxymethyltransferase, reversible, EC 2.1.2.1
   L-Serine + 5,6,7,8-Tetrahydrofolate <=> Glycine + H2O + 5,10-Methylenetetrahydrofolate  (cytosol)
   Genes: WP_028451829.1

3. Glycine C-acetyltransferase, EC 2.3.1.37
   Acetyl-CoA + Glycine <=> L-2-Amino-3-oxobutanoate + CoA  (cytosol)

4. D-serine dehydrogenase
   NADP+ + D-Serine <=> 2-Aminomalonate semialdehyde + H+ + NADPH  (cytosol)
   Genes: WP_028451330.1

5. L-serine dehydrogenase, EC 1.1.1.276
   NADP+ + L-Serine <=> 2-Aminomalonate semialdehyde + H+ + NADPH  (cytosol)
   Genes: WP_028451330.1 or WP_028451922.1

6. Glycerate kinase, EC 2.7.1.31
   ATP + (R)-Glycerate => D-Glycerate 2-phosphate + ADP + H+  (cytosol)
   Genes: WP_034640539.1

7. Phosphoglycerate dehydrogenase, EC 1.1.1.95
   3-Phospho-D-glycerate + NAD+ => 3-Phosphohydroxypyruvate + H+ + NADH  (cytosol)

8. Phosphoserine transaminase, EC 2.6.1.52
   3-Phosphohydroxypyruvate + L-Glutamate => 2-Oxoglutarate + O-Phospho-L-serine  (cytosol)
   Genes: WP_028452427.1

9. Phosphoserine phosphatase (L-serine), EC 3.1.3.3
   H2O + O-Phospho-L-serine => Phosphate + L-Serine  (cytosol)
   Genes: WP_028451315.1

10. L-serine deaminase, EC 4.3.1.19
   L-Serine => Ammonium + Pyruvate  (cytosol)
   Genes: WP_028450987.1 or WP_028451783.1 or WP_028451994.1 or WP_034641439.1

Subsystem: Glycine and Serine Metabolism